# Nitrogen metabolism - Streptomyces gardneri
KEGG pathway sgx00910
Organism: Streptomyces gardneri (Prokaryotes > Bacteria > Actinomycetota > Streptomyces)
Projected from a reference pathway through KEGG orthologs, so not all of it need apply to this organism.
Class: Metabolism > Energy metabolism

[Assimilatory nitrate reduction, nitrate => ammonia (module M00531, partly present)]
1. Nitrate <=> Nitrite. Nitrite + Acceptor + H2O <=> Nitrate + Reduced acceptor (R00798, EC 1.7.99.-). Catalysed by assimilatory nitrate reductase electron transfer subunit: H4W23_13430; assimilatory nitrate reductase catalytic subunit: H4W23_13360, H4W23_17060.
2. Nitrite => Ammonia. Ammonia + 3 NAD+ + 2 H2O <=> Nitrite + 3 NADH + 3 H+ (R00787, EC 1.7.1.15). Catalysed by nitrite reductase (NADH) large subunit: nirB (H4W23_13435); nitrite reductase (NADH) small subunit: nirD (H4W23_13440), H4W23_17085.

[Further reactions]
- Ammonia => L-Glutamine. ATP + L-Glutamate + Ammonia <=> ADP + Orthophosphate + L-Glutamine (R00253, EC 6.3.1.2). Catalysed by glutamine synthetase: H4W23_07945, glnA (H4W23_11120), H4W23_11165, H4W23_11315.
- L-Glutamate <=> Ammonia. L-Glutamate + NAD+ + H2O <=> 2-Oxoglutarate + Ammonia + NADH + H+ (R00243, EC 1.4.1.2, 1.4.1.3). Catalysed by glutamate dehydrogenase (NAD(P)+): H4W23_32835; glutamate dehydrogenase: H4W23_15845.
- L-Glutamate <=> Ammonia. L-Glutamate + NADP+ + H2O <=> 2-Oxoglutarate + Ammonia + NADPH + H+ (R00248, EC 1.4.1.13, 1.4.1.3). Catalysed by glutamate dehydrogenase (NAD(P)+): H4W23_32835; glutamate synthase (NADPH) large chain: gltB (H4W23_10230); glutamate synthase (NADPH) small chain: H4W23_10225.
- L-Glutamine => L-Glutamate. 2 L-Glutamate + NADP+ <=> L-Glutamine + 2-Oxoglutarate + NADPH + H+ (R00114, EC 1.4.1.13). Catalysed by glutamate synthase (NADPH) large chain: gltB; glutamate synthase (NADPH) small chain: H4W23_10225.
- CO2 => HCO3-. HCO3- + H+ <=> CO2 + H2O (R10092, EC 4.2.1.1). Catalysed by carbonic anhydrase: H4W23_30945, H4W23_31100, H4W23_01855, H4W23_10575.
- HCO3- + Cyanate => Carbamate. Cyanate + H+ + HCO3- <=> CO2 + Carbamate (R03546, EC 4.2.1.104). Catalysed by cyanate lyase: cynS (H4W23_30950).
- 2-Nitropropane => Nitrite. Ethylnitronate + Oxygen + Reduced FMN <=> Acetaldehyde + Nitrite + FMN + H2O (R00025, EC 1.13.12.16). Catalysed by nitronate monooxygenase: H4W23_12105, H4W23_13790.

[Other genes on the map]
- H4W23_34545: MFS transporter [K02575]
- H4W23_12510: MFS transporter [K02575]
- H4W23_15740: NarK/NasA family nitrate transporter [K02575]
- H4W23_17080: MFS transporter [K02575]
